One subsystem of Gut microbiome atlas model msp_1240, a genome-scale metabolic model of unclassified Holdemanella (metagenomic species pangenome msp_1240): 9 reactions.
The model file names no subsystems; reactions are grouped by the subsystem or pathway that their identifiers have in BiGG, VMH, KEGG or MetaCyc, so a group may be only a fragment of its pathway.

1. ATP:4-amino-5-hydroxymethyl-2-methylpyrimidine 5-phosphotransferase, EC 2.7.1.49
   ATP + Toxopyrimidine -> ADP + 4-Amino-5-phosphomethyl-2-methylpyrimidine  (cytosol)

2. ATP:4-amino-2-methyl-5-phosphomethylpyrimidine phosphotransferase, EC 2.7.4.7
   ATP + 4-Amino-5-phosphomethyl-2-methylpyrimidine <-> ADP + 4-Amino-2-methyl-5-diphosphomethylpyrimidine  (cytosol)

3. 2-Methyl-4-amino-5-hydroxymethylpyrimidine-diphosphate:4-methyl-5-, EC 2.5.1.3
   H+ + 4-Methyl-5--2-phosphoethyl-thiazole + 4-Amino-2-methyl-5-diphosphomethylpyrimidine <-> PPi + Thiamine phosphate  (cytosol)

4. thiamin phosphatase, extracellular, EC 3.1.3.-, 3.1.3.2
   H2O + Thiamine phosphate -> Phosphate + H+ + Thiamin  (cytosol)

5. ATP:thiamin pyrophosphotransferase, EC 2.7.6.2
   ATP + Thiamin -> AMP + TPP  (cytosol)

6. Thiamin diphosphate phosphohydrolase, EC 3.6.1.15
   H2O + TPP -> Phosphate + H+ + Thiamine phosphate  (cytosol)

7. ATP:thiamin pyrophosphotransferase, EC 2.7.4.15, 2.7.6.2
   ATP + TPP <-> ADP + Thiamin triphosphate  (cytosol)

8. ATP:4-methyl-5-(2-hydroxyethyl)-thiazole 2-phosphotransferase, EC 2.7.1.50
   ATP + 4-Methyl-5--2-hydroxyethyl-thiazole -> ADP + 4-Methyl-5--2-phosphoethyl-thiazole  (cytosol)

9. 1-Deoxy-D-xylulose-5-phosphate pyruvate-lyase (carboxylating), EC 2.2.1.7
   Pyruvate + H+ + Glyceraldehyde3-phosphate -> CO2 + 1-deoxy-D-xylulose5-phosphate  (cytosol)

Subsystem: Thiamine metabolism